A KEGG organism pathway
Organism: Condylostylus longicornis (Eukaryotes > Animals > Insects > Diptera)
Derived from the reference map by orthology, which does not show that the pathway is active here.

Genes
Dhc64C (129613544): dynein heavy chain, cytoplasmic isoform X1 [K10413]
btv (129619321): cytoplasmic dynein 2 heavy chain 1 [K10414]
129607791: cytoplasmic dynein 1 intermediate chain-like [K10415]
Dlic (129618742): cytoplasmic dynein 1 light intermediate chain 1 [K10416]
129606499: cytoplasmic dynein 2 light intermediate chain 1 [K10417]
129611442: dynein light chain 1, cytoplasmic isoform X1 [K10418]
129617169: dynein light chain 1, cytoplasmic-like [K10418]
robl (129610705): dynein light chain roadblock-type 2 [K10419]
129610714: dynein light chain roadblock-type 2-like [K10419]
129610846: dynein light chain roadblock-type 2-like [K10419]
Dlc90F (129611721): dynein light chain Tctex-type [K10420]
129617171: dynein light chain Tctex-type 3-like [K10420]
Dnah3 (129606950): dynein axonemal heavy chain 3 [K10408]
Dhc98D (129606989): dynein axonemal heavy chain 10 [K10408]
129606990: dynein beta chain, ciliary [K10408]
129606994: dynein beta chain, ciliary isoform X1 [K10408]
Dhc1 (129609562): dynein axonemal heavy chain 5 [K10408]
Dhc93AB (129607579): dynein beta chain, ciliary [K10408]
Dhc62B (129610429): dynein axonemal heavy chain 12 [K10408]
kl-2 (129608412): dynein axonemal heavy chain 2 [K10408]
kl-3 (129615123): dynein axonemal heavy chain 8 [K10408]
129613442: dynein intermediate chain 2, ciliary [K10409]
Dnai2 (129609545): dynein axonemal intermediate chain 2 [K11143]
mmm (129618819): dynein axonemal intermediate chain 3 [K24722]
129619329: dynein axonemal intermediate chain 4-like [K24723]
Dnali1 (129614317): LOW QUALITY PROTEIN: putative inner dynein arm light chain, axonemal [K10410]
129617517: axonemal dynein light intermediate polypeptide 1-like [K10410]
129609104: dynein axonemal light chain 1-like [K10411]
ODA-Dnal1 (129618679): dynein axonemal light chain 1 [K10411]
129606974: dynein axonemal light chain 4 [K10412]
DCTN1-p150 (129609616): dynactin subunit 1 isoform X1 [K04648]
DCTN2-p50 (129609724): dynactin subunit 2 [K10424]
DCTN3-p24 (129614297): uncharacterized protein LOC129614297 [K10425]
DCTN4-p62 (129619026): dynactin subunit 4 [K10426]
DCTN5-p25 (129619362): dynactin subunit 5 [K10427]
129611175: dynactin subunit 6-like [K10428]
129611191: dynactin subunit 6-like [K10428]
129606009: actin-related protein 1 [K16575]
129612550: actin-related protein 1 [K16575]
Arp10 (129607425): actin-related protein 10 isoform X1 [K16576]
cpa (129612263): F-actin-capping protein subunit alpha [K10364]
cpb (129615354): F-actin-capping protein subunit beta [K10365]
hook (129605620): protein hook [K16536]
129609742: tubulin alpha-1A chain [K07374]
129609804: tubulin alpha-1C chain-like [K07374]
129618841: tubulin alpha-1C chain-like [K07374]
129612498: tubulin alpha-1 chain [K07374]
129613668: tubulin alpha-1 chain-like [K07374]
129614733: tubulin alpha-8 chain-like [K07374]
129617530: tubulin alpha chain [K07374]
betaTub65B (129613616): tubulin beta-2 chain [K07375]
129614432: tubulin beta chain-like [K07375]
129606243: tubulin beta-3 chain [K07375]
129606323: tubulin beta-1 chain [K07375]
129617942: tubulin beta chain-like [K07375]
gammaTub23C (129615686): tubulin gamma-1 chain [K10389]
Khc (129605181): kinesin heavy chain [K10396; EC 5.6.1.3]
Klc (129606010): kinesin light chain isoform X1 [K10407]
Klp64D (129609028): kinesin-like protein KIF3A [K10394]
Klp68D (129610696): kinesin-like protein Klp68D [K20196]
Kap3 (129607956): kinesin-associated protein 3 isoform X1 [K25388]
Kif3C (129606013): osmotic avoidance abnormal protein 3 [K20198]
unc-104 (129614216): kinesin-like protein unc-104 isoform X1 [K10392]
Khc-73 (129610076): kinesin-like protein KIF13A isoform X1 [K17914]
neb (129609961): kinesin-like protein KIF14 [K17915]
Klp98A (129605738): kinesin-like protein Klp98A isoform X1 [K17916]
129605401: chromosome-associated kinesin KIF4-like [K10395]
129605445: chromosome-associated kinesin KIF4A-like [K10395]
Klp31E (129612486): kinesin-like protein KIF21A isoform X1 [K24185]
Klp61F (129618947): kinesin-like protein Klp61F [K10398]
sub (129606399): kinesin-like protein subito [K10402]
pav (129608799): kinesin-like protein KIF23 [K17387]
Kif19A (129614381): kinesin-like protein KIF19 [K26157]
129605683: kinesin-like protein Klp10A isoform X1 [K10393]
129607055: protein claret segregational isoform X1 [K10405; EC 5.6.1.4]
Myo95E (129609418): unconventional myosin-Ib [K10356]
Myo31DF (129608169): unconventional myosin ID [K10356]
Myo61F (129610481): unconventional myosin IC isoform X1 [K10356]
ninaC (129608825): neither inactivation nor afterpotential protein C [K08834; EC 2.7.11.1]
129613415: myosin-IIIb-like [K08834; EC 2.7.11.1]
jar (129612109): myosin heavy chain 95F isoform X1 [K10358]
ck (129618529): myosin-VIIa isoform X1 [K10359]
129608262: myosin-VIIa-like [K10359]
Myo10A (129612663): unconventional myosin-XV [K10361]
Mhcl (129608163): unconventional myosin-XVIIIa isoform X1 [K10362]
Mhc (129614985): myosin heavy chain, muscle isoform X1 [K17751]
zip (129615744): myosin heavy chain, non-muscle isoform X1 [K10352]
129607283: myosin-2 essential light chain [K12751]
129607702: myosin-2 essential light chain-like isoform X1 [K12751]
sqh (129615814): myosin regulatory light chain sqh [K12757]
129606138: actin-5C-like [K05692]
129616427: actin-5C [K05692]
129617702: uncharacterized protein LOC129617702 [K05692]
129617126: uncharacterized protein LOC129617126 [K10355]
129617170: actin-like [K10355]
TpnT (129605610): troponin T, skeletal muscle isoform X1 [K12046]
Tm1 (129609880): tropomyosin isoform X1 [K10373]
Tm2 (129609896): tropomyosin-2 [K10374]

Name of this pathway: Motor proteins - Condylostylus longicornis
KEGG pathway clon04814
Class: Cellular Processes > Cell motility
